Vitamin B6 metabolism in Spongiibacter sp. IMCC21906
Subsystem of KBase model GCF_001010805.1, a genome-scale metabolic model of Spongiibacter sp. IMCC21906. It holds 7 reactions and 6 genes.
The model file names no subsystems; reactions are grouped by the subsystem or pathway that their identifiers have in BiGG, VMH, KEGG or MetaCyc, so a group may be only a fragment of its pathway.

reaction | equation | compartment | EC | gene rule | PMID
rxn04070_c0: pyridoxine 5'-phosphate synthase | 1-deoxy-D-xylulose5-phosphate + 3-Amino-2-oxopropyl phosphate → 2 H2O + Phosphate + H+ + Pyridoxine phosphate | cytosol | 2.6.99.2 | IMCC21906_RS11140 | -
rxn01331_c0: D-erythrose 4-phosphate:NAD+ oxidoreductase | H2O + NAD + D-Erythrose4-phosphate → NADH + 2 H+ + 4-Phosphoerythronate | cytosol | 1.2.1.72 | IMCC21906_RS03740 | -
rxn02939_c0: 4-phospho-D-erythronate:NAD+ 2-oxidoreductase | NAD + 4-Phosphoerythronate ⇌ NADH + H+ + 2-Oxo-3-hydroxy-4-phosphobutanoate | cytosol | 1.1.1.290 | IMCC21906_RS10805 | -
rxn03445_c0: O-Phospho-4-hydroxy-L-threonine:2-oxoglutarate aminotransferase | 2-Oxoglutarate + 4-(Phosphonooxy)-threonine ⇌ L-Glutamate + 2-Oxo-3-hydroxy-4-phosphobutanoate | cytosol | 2.6.1.52 | IMCC21906_RS11835 | -
rxn03951_c0: NAD-dependent threonine 4-phosphate dehydrogenase | NAD + 4-(Phosphonooxy)-threonine ⇌ NADH + H+ + 2-Amino-3-oxo-4-phosphonooxybutyrate | cytosol | 1.1.1.262 | IMCC21906_RS07455 | -
rxn03446_c0: O-Phospho-4-hydroxy-L-threonine phospho-lyase (adding water) | H2O + 4-(Phosphonooxy)-threonine → Phosphate + 4-Hydroxy-L-threonine | cytosol | 4.2.3.1 | IMCC21906_RS09215 | -
rxn05144_c0: Pyridoxal 5-phosphate synthase | L-Glutamine + Glyceraldehyde3-phosphate + D-Ribulose5-phosphate → 3 H2O + Phosphate + Pyridoxal phosphate + L-Glutamate + H+ | cytosol | - | - | -